MapMan bin: Amino acid metabolism > biosynthesis > glutamate family > arginine and ornithine transporter
Species: Digitaria exilis
Database: MapMan bin assignment (PLAZA 5.0)
Identifier: 4.1.1.3
Parent bin: Amino acid metabolism > biosynthesis > glutamate family

Genes assigned to this bin (2):
- Dexi9A01G0018060
- Dexi9B01G0017730
